MapMan bin: Cell wall organisation > cellulose > cellulose synthase complex (CSC) > secondary cell wall CSC
Species: Zoysia japonica ssp. nagirizaki
Database: MapMan bin assignment (PLAZA 5.0)
Identifier: 21.1.1.5
Parent bin: Cell wall organisation > cellulose > cellulose synthase complex (CSC)
Child terms with annotated genes: Cell wall organisation > cellulose > cellulose synthase complex (CSC) > secondary cell wall CSC > regulatory protein (TED) (3)

Cell wall organisation > cellulose > cellulose synthase complex (CSC) > secondary cell wall CSC > regulatory protein (TED) (3):
- Zjn_sc00058.1.g02210.1.am.mk
- Zjn_sc00071.1.g00330.1.am.mk
- Zjn_sc00150.1.g00500.1.am.mk
